# Zbtb4
Organism: Mus musculus (translated from human by orthology)
Evidence: text mining, prediction, high-throughput screens or automatic expansion of pathway diagrams; not curated as such by hand
Identifier: Q5F293
Protein name: Zinc finger and BTB domain-containing protein 4

Text-mined or predicted regulation:
- Transcription factors without a cited paper, each regulates transcription of Zbtb4: Cebpa, Esr1, Foxa1, Mitf, Tfap2c [PAZAR, DoRothEA confidence D]; E2f4 [HOCOMOCO, JASPAR, PAZAR, DoRothEA confidence C]; E2f7, Hbp1, Klf5, Maz, Rara, Srebf1, Zfx, Zhx1, Znf740 [ReMap, DoRothEA confidence D]; Ep300, Gtf2b, Tbp [ENCODE-proximal]; Foxp2, Zhx2 [ARACNe-GTEx, ReMap, DoRothEA confidence C]; Nrf1 [JASPAR, ReMap, DoRothEA confidence C]